Virion - Human immunodeficiency virus - Sinocyclocheilus rhinocerous
KEGG pathway srx03260
Organism: Sinocyclocheilus rhinocerous (Eukaryotes > Animals > Fishes > Cypriniformes)
Genes are placed on KEGG's reference pathway by orthology. The organism may not use every step.
Class: Genetic Information Processing > Information processing in viruses

## Genes
  107728736: C-C chemokine receptor type 5 [K04180]
  107746965: C-C chemokine receptor type 5 [K04180]
  107751910: C-C chemokine receptor type 5 [K04180]
  107705531: C-X-C chemokine receptor type 4 [K04189]
  107706106: C-X-C chemokine receptor type 4 [K04189]
  cxcr4a (107748581): C-X-C chemokine receptor type 4 [K04189]
  107749897: C-X-C chemokine receptor type 4 [K04189]
  cd4-1 (107717420): T-cell surface glycoprotein CD4 [K06454]
  107755530: T-cell surface glycoprotein CD4 [K06454]
  107714123: CD209 antigen-like protein E isoform X1 [K06563]
